One subsystem of AGORA2 Pseudomonas aeruginosa 2 1 26, a genome-scale metabolic model of Pseudomonas aeruginosa 2 1 26, version 2.01: 3 reactions and 3 genes.
Reactions are grouped by the subsystem they have in other AGORA2 strains.

1. Cytochrome c peroxidase, EC 1.11.1.5
   2 Ferrocytochrome C + Hydrogen peroxide + 2 H+ => 2 Ferricytochrome c + 2 H2O  (cytoplasm)
   Genes: HMPREF1030_RS35470

2. Inorganic Diphosphatase, EC 3.6.1.1
   H2O + Diphosphate => H+ + 2 phosphate  (cytoplasm)
   Genes: HMPREF1030_RS08285

3. Inorganic Triphosphatase, EC 3.6.1.25
   H2O + triphosphate(5-) => H+ + phosphate + Diphosphate  (cytoplasm)
   Genes: HMPREF1030_RS19270

Subsystem: Oxidative phosphorylation